MapMan bin: RNA processing > organelle machinery > pre-mRNA splicing > mitochondrial RNA splicing
Species: Petunia axillaris
Database: MapMan bin assignment (PLAZA 5.0)
Identifier: 16.11.4.2
Parent bin: RNA processing > organelle machinery > pre-mRNA splicing
Child terms with annotated genes: RNA processing > organelle machinery > pre-mRNA splicing > mitochondrial RNA splicing > group-II intron splicing (15); RNA processing > organelle machinery > pre-mRNA splicing > mitochondrial RNA splicing > splicing factor (RUG3) (1); RNA processing > organelle machinery > pre-mRNA splicing > mitochondrial RNA splicing > splicing factor (ABO5) (1); RNA processing > organelle machinery > pre-mRNA splicing > mitochondrial RNA splicing > splicing factor (MID1) (1); RNA processing > organelle machinery > pre-mRNA splicing > mitochondrial RNA splicing > splicing factor (MTL1) (3); RNA processing > organelle machinery > pre-mRNA splicing > mitochondrial RNA splicing > splicing factor (SLO3) (1); RNA processing > organelle machinery > pre-mRNA splicing > mitochondrial RNA splicing > splicing factor (CFM9) (1)

RNA processing > organelle machinery > pre-mRNA splicing > mitochondrial RNA splicing > group-II intron splicing (15):
Peaxi162Scf00003g00042, Peaxi162Scf00003g00407, Peaxi162Scf00017g00227, Peaxi162Scf00021g00238, Peaxi162Scf00034g00085, Peaxi162Scf00047g02240, Peaxi162Scf00130g01210, Peaxi162Scf00139g00032, Peaxi162Scf00207g00639, Peaxi162Scf00351g00625, Peaxi162Scf00476g00615, Peaxi162Scf00901g00035, Peaxi162Scf00939g00023, Peaxi162Scf00964g00149, Peaxi162Scf01751g00008

RNA processing > organelle machinery > pre-mRNA splicing > mitochondrial RNA splicing > splicing factor (RUG3) (1):
Peaxi162Scf01347g00140

RNA processing > organelle machinery > pre-mRNA splicing > mitochondrial RNA splicing > splicing factor (ABO5) (1):
Peaxi162Scf00038g01145

RNA processing > organelle machinery > pre-mRNA splicing > mitochondrial RNA splicing > splicing factor (MID1) (1):
Peaxi162Scf00745g00038

RNA processing > organelle machinery > pre-mRNA splicing > mitochondrial RNA splicing > splicing factor (MTL1) (3):
Peaxi162Scf00170g00135, Peaxi162Scf00170g01346, Peaxi162Scf00170g10129

RNA processing > organelle machinery > pre-mRNA splicing > mitochondrial RNA splicing > splicing factor (SLO3) (1):
Peaxi162Scf00765g00014

RNA processing > organelle machinery > pre-mRNA splicing > mitochondrial RNA splicing > splicing factor (CFM9) (1):
Peaxi162Scf00700g00436
